Frat1
Organism: Rattus norvegicus (translated from human by orthology)
Evidence: text mining, prediction, high-throughput screens or automatic expansion of pathway diagrams; not curated as such by hand
Identifier: A0A8I6A4C8

Text-mined or predicted regulation:
- Transcription factors without a cited paper, each regulates transcription of Frat1: A0A8I5ZMQ8, A6KC47, E2f4, Egr1, Esr1, Ets1, Fos, Foxp1, Hnf4a, Mitf, Tfap2c [PAZAR, DoRothEA confidence D]; A6K7B1, Ep300, Maff [ENCODE-proximal]; Foxa1, Zfp263 [ENCODE-proximal, PAZAR, DoRothEA confidence D]; Srebf1, Zhx2 [ReMap, DoRothEA confidence D]